MapMan bin: Coenzyme metabolism > S-adenosyl methionine (SAM) cycle
Species: Lupinus albus
Database: MapMan bin assignment (PLAZA 5.0)
Identifier: 7.3
Parent bin: Coenzyme metabolism
Child terms with annotated genes: Coenzyme metabolism > S-adenosyl methionine (SAM) cycle > S-adenosyl methionine synthetase (11); Coenzyme metabolism > S-adenosyl methionine (SAM) cycle > S-adenosyl homocysteine hydrolase (3)

Coenzyme metabolism > S-adenosyl methionine (SAM) cycle > S-adenosyl methionine synthetase (11):
- Lalb_Chr21g0315041
- Lalb_Chr21g0310101
- Lalb_Chr20g0112591
- Lalb_Chr13g0298861
- Lalb_Chr04g0260141
- Lalb_Chr07g0181781
- Lalb_Chr08g0233061
- Lalb_Chr11g0073501
- Lalb_Chr06g0171781
- Lalb_Chr12g0200681
- Lalb_Chr01g0018661

Coenzyme metabolism > S-adenosyl methionine (SAM) cycle > S-adenosyl homocysteine hydrolase (3):
Lalb_Chr23g0278301, Lalb_Chr12g0205641, Lalb_Chr08g0230461
